# beta-Lactam resistance - Cupriavidus necator N-1
KEGG pathway cnc01501
Organism: Cupriavidus necator N-1 (Prokaryotes > Bacteria > Betaproteobacteria > Cupriavidus)
Derived from the reference map by orthology, which does not show that the pathway is active here.
Class: Human Diseases > Drug resistance: antimicrobial

## Interactions and regulation (reference wiring, genes placed by orthology)
Key: -> activation, -| inhibition, => induced expression, =| repressed expression, --- binding, -+- dissociation, ..> indirect effect, -/- lost interaction, ... state change.
ampC1 -| beta-Lactam antibiotics
beta-Lactam antibiotics -| mrcA group (mrcA, mrcA1, CNE_2c21120 [mrcA], CNE_2c19290 [mrcA]); mrdA; ftsI; the complex of mexB group (mexB, acrB5, acrB6, acrD) + mexA group (mexA, acrA4, acrA6, acrA3) + acrC2 group (acrC2, oprM3, oprM1, acrC3, oprM2, CNE_BB1p14030 [tolC], CNE_1c20800 [tolC], CNE_2c07340 [oprM])
beta-Lactam antibiotics -> ampG (indirect effect)
ampG -> nagZ (indirect effect)
lcr -| beta-Lactam antibiotics
CNE_1c05790 [penP] -| beta-Lactam antibiotics

## Genes
ampG (CNE_1c02060): protein AmpG [K08218]
nagZ (CNE_1c24340): beta-hexosaminidase NagZ [K01207; EC 3.2.1.52]
ampC1 (CNE_2c12720): beta-lactamase AmpC [K01467; EC 3.5.2.6]
CNE_1c05790: hypothetical protein [K17836; EC 3.5.2.6]
acrD (CNE_1c35530): aminoglycoside efflux pump [K18095]
mexA (CNE_1c16720): multidrug resistance protein MexA [K03585]
acrA4 (CNE_1c32950): cation/multidrug efflux system, mebrane-fusion component AcrA [K03585]
acrA6 (CNE_1c36820): cation/multidrug efflux system, mebrane-fusion component AcrA [K03585]
acrA3 (CNE_1c28130): cation/multidrug efflux system, mebrane-fusion component AcrA [K03585]
mexB (CNE_1c16730): multidrug resistance protein MexB [K18138]
acrB5 (CNE_1c32940): cation/multidrug efflux pump [K18138]
acrB6 (CNE_1c36830): acriflavine resistance protein B [K18138]
oprM3 (CNE_1c36840): outer membrane protein OprM [K18139]
oprM1 (CNE_1c16740): outer membrane protein OprM [K18139]
acrC3 (CNE_1c32930): cation/multidrug efflux system outer membrane porin [K18139]
CNE_2c07340: outer membrane efflux protein [K18139]
oprM2 (CNE_1c25910): outer membrane protein OprM [K18139]
acrC2 (CNE_1c28170): cation/multidrug efflux system outer membrane porin [K12340]
CNE_BB1p14030: type I secretion outer membrane protein TolC family [K12340]
CNE_1c20800: outer membrane efflux protein [K12340]
mrcA (CNE_1c33820): penicillin-binding protein MrcA [K05366; EC 2.4.99.28, 3.4.16.4]
mrcA1 (CNE_2c19790): penicillin-binding protein MrcA [K05366; EC 2.4.99.28, 3.4.16.4]
CNE_2c21120: hypothetical membrane protein [K05366; EC 2.4.99.28, 3.4.16.4]
CNE_2c19290: periplasmic multimodular transpeptidase/transglycosylase [K05366; EC 2.4.99.28, 3.4.16.4]
mrdA (CNE_1c01070): penicillin-binding protein MrdA [K05515; EC 3.4.16.4]
ftsI (CNE_1c32170): peptidoglycan glycosyltransferase FtsI [K03587; EC 3.4.16.4]
lcr (CNE_2c14940): beta-lactamase LCR-1 [K17838; EC 3.5.2.6]
